Pathway: Vitamin digestion and absorption - Zootoca vivipara (common lizard)
KEGG pathway zvi04977
Organism: Zootoca vivipara (common lizard) (Eukaryotes > Animals > Reptiles > Squamata)
Genes are placed on KEGG's reference pathway by orthology. The organism may not use every step.
Class: Organismal Systems > Digestive system

Vitamins are a diverse and chemically unrelated group of organic substances that share a common feature of being essential for normal health and well-being. They catalyze numerous biochemical reactions. Because humans and other mammals cannot synthesize these compounds (except for some synthesis of niacin), they must obtain them from exogenous sources via intestinal absorption. Vitamins are classified based on their solubility in water or fat. Most of the water-soluble vitamins are transported across the small intestinal membrane by carrier-mediated mechanisms, but vitamin B12, cobalamin, is transported by a receptor-mediated mechanism. Intestinal absorption of fat-soluble vitamins requires all of the processes needed for fat absorption. After digestion, these vitamins and the products of pancreatic hydrolysis of triglycerides (TG) are emulsified by bile salts to form mixed micelles which are taken up by intestinal enterocytes and incorporated into chylomicrons (CM). CM are then secreted into the lymphatic system, and finally moves into the plasma.

Interactions and regulation (reference wiring, genes placed by orthology)
* Key: -> activation, -| inhibition, => induced expression, =| repressed expression, --- binding, -+- dissociation, ..> indirect effect, -/- lost interaction, ... state change.
* CUBN --- AMN
* Cyanocobalamin/Methylcobalamin/Cobamide coenzyme --- the complex of CBLIF + CUBN
* CBLIF --- Cyanocobalamin/Methylcobalamin/Cobamide coenzyme
* CBLIF -+- Cyanocobalamin/Methylcobalamin/Cobamide coenzyme
* Cyanocobalamin/Methylcobalamin/Cobamide coenzyme --- MMACHC
* TCN2 --- Cyanocobalamin/Methylcobalamin/Cobamide coenzyme
* Retinol --- RBP2

Genes
* LRAT (118083689): lecithin retinol acyltransferase [K00678; EC 2.3.1.135]
* BTD (118092351): biotinidase isoform X1 [K01435; EC 3.5.1.12]
* LOC118092540 (118092540): multidrug resistance-associated protein 1-like isoform X1 [K05665; EC 7.6.2.3]
* ABCD4 (118081950): lysosomal cobalamin transporter ABCD4 isoform X1 [K05678; EC 7.6.2.8]
* APOA1 (118097188): apolipoprotein A-I [K08757]
* APOA4 (118097307): apolipoprotein A-IV [K08760]
* SCARB1 (118075565): scavenger receptor class B member 1 isoform X1 [K13885]
* SLC5A6 (118082921): sodium-dependent multivitamin transporter [K14386]
* APOB (118082456): apolipoprotein B-100 [K14462]
* FOLH1B (118085476): putative N-acetylated-alpha-linked acidic dipeptidase isoform X1 [K14592; EC 3.4.17.21]
* SLC19A1 (118089475): reduced folate transporter [K14609]
* SLC19A2 (118084916): thiamine transporter 1 isoform X1 [K14610]
* SLC19A3 (118093459): thiamine transporter 2 isoform X1 [K14610]
* SLC23A1 (118082529): solute carrier family 23 member 1 isoform X1 [K14611]
* 118091395: solute carrier family 23 member 1-like [K14611]
* SLC46A1 (118097215): proton-coupled folate transporter [K14613]
* CBLIF (118089531): gastric intrinsic factor [K14615]
* CUBN (118092031): cubilin isoform X1 [K14616]
* LMBRD1 (118082340): LMBR1 domain-containing protein 1 [K14617]
* MMACHC (118088724): cyanocobalamin reductase \/ alkylcobalamin dealkylase [K14618; EC 1.16.1.6, 2.5.1.151]
* TCN2 (118076476): transcobalamin-2 [K14619]
* SLC52A3 (118088838): solute carrier family 52, riboflavin transporter, member 3 isoform X1 [K14620]
* 118089764: riboflavin transporter 2-like [K14620]
* 118082692: phospholipase B1, membrane-associated-like [K14621; EC 3.1.1.4, 3.1.1.5]
* PLB1 (118083254): phospholipase B1, membrane-associated isoform X1 [K14621; EC 3.1.1.4, 3.1.1.5]
* RBP2 (118093743): retinol binding protein 2 [K14622]
* AMN (118080382): protein amnionless [K18259]
